Pathway: Arginine biosynthesis - Idiomarina sp. X4
KEGG pathway idi00220
Organism: Idiomarina sp. X4 (Prokaryotes > Bacteria > other Gammaproteobacteria > Idiomarina)
Derived from the reference map by orthology, which does not show that the pathway is active here.
Class: Metabolism > Amino acid metabolism

Ornithine biosynthesis, glutamate => ornithine (module M00028, complete in this genome):
(1) L-Glutamate => N-Acetyl-L-glutamate. Acetyl-CoA + L-Glutamate <=> CoA + N-Acetyl-L-glutamate (R00259, EC 2.3.1.1). Catalysed by argininosuccinate lyase / amino-acid N-acetyltransferase: CWC33_02630.
(2) N-Acetyl-L-glutamate => N-Acetyl-L-glutamate 5-phosphate. ATP + N-Acetyl-L-glutamate <=> ADP + N-Acetyl-L-glutamate 5-phosphate (R02649, EC 2.7.2.8). Catalysed by acetylglutamate kinase: argB (CWC33_02645).
(3) N-Acetyl-L-glutamate 5-phosphate => N-Acetyl-L-glutamate 5-semialdehyde. N-Acetyl-L-glutamate 5-semialdehyde + Orthophosphate + NADP+ <=> N-Acetyl-L-glutamate 5-phosphate + NADPH + H+ (R03443, EC 1.2.1.38). Catalysed by N-acetyl-gamma-glutamyl-phosphate reductase: CWC33_02650.
(4) N-Acetyl-L-glutamate 5-semialdehyde => N-Acetylornithine. N-Acetylornithine + 2-Oxoglutarate <=> N-Acetyl-L-glutamate 5-semialdehyde + L-Glutamate (R02283, EC 2.6.1.11). Catalysed by acetylornithine/N-succinyldiaminopimelate aminotransferase: CWC33_07100.
(5) N-Acetylornithine => L-Ornithine. N-Acetylornithine + H2O <=> Acetate + L-Ornithine (R00669, EC 3.5.1.16). Catalysed by acetylornithine deacetylase: CWC33_02655.

Arginine biosynthesis, ornithine => arginine (module M00844, complete in this genome):
(1) Carbamoyl phosphate + L-Ornithine => L-Citrulline. Carbamoyl phosphate + L-Ornithine <=> Orthophosphate + L-Citrulline (R01398, EC 2.1.3.3). Catalysed by ornithine carbamoyltransferase: CWC33_02640.
(2) L-Citrulline + L-Aspartate => N-(L-Arginino)succinate. ATP + L-Citrulline + L-Aspartate <=> AMP + Diphosphate + N-(L-Arginino)succinate (R01954, EC 6.3.4.5). Catalysed by argininosuccinate synthase: CWC33_02635.
(3) N-(L-Arginino)succinate => L-Arginine + Fumarate. N-(L-Arginino)succinate <=> Fumarate + L-Arginine (R01086, EC 4.3.2.1). Catalysed by argininosuccinate lyase / amino-acid N-acetyltransferase: CWC33_02630.

Ornithine-ammonia cycle (module M00978, partly present):
(1) Ammonia => L-Glutamine. ATP + L-Glutamate + Ammonia <=> ADP + Orthophosphate + L-Glutamine (R00253, EC 6.3.1.2). Catalysed by glutamine synthetase: glnA (CWC33_06490).
(2) L-Glutamine => Carbamoyl phosphate. 2 ATP + L-Glutamine + HCO3- + H2O <=> 2 ADP + Orthophosphate + L-Glutamate + Carbamoyl phosphate (R00575, EC 6.3.5.5). Catalysed by carbamoyl-phosphate synthase large subunit: carB (CWC33_01145); carbamoyl-phosphate synthase small subunit: CWC33_01150.
(3) Carbamoyl phosphate => L-Citrulline. Reaction R01398 (CWC33_02640), as in step 1 of module M00844.
(4) L-Citrulline => N-(L-Arginino)succinate. Reaction R01954 (CWC33_02635), as in step 2 of module M00844.
(5) N-(L-Arginino)succinate => L-Arginine. Reaction R01086 (CWC33_02630), as in step 3 of module M00844.
(6) L-Arginine => CO2 + Ammonia. Reaction R13308. No gene is listed for this step.

Further reactions:
  N-Acetyl-L-citrulline => L-Citrulline. N-Acetyl-L-citrulline + H2O <=> Acetate + L-Citrulline (R09107, EC 3.5.1.16). Catalysed by acetylornithine deacetylase: CWC33_02655.
  L-Glutamate <=> Ammonia. L-Glutamate + NAD+ + H2O <=> 2-Oxoglutarate + Ammonia + NADH + H+ (R00243, EC 1.4.1.2). Catalysed by glutamate dehydrogenase: CWC33_11945.
  L-Glutamate <=> Ammonia. L-Glutamate + NADP+ + H2O <=> 2-Oxoglutarate + Ammonia + NADPH + H+ (R00248, EC 1.4.1.4). Catalysed by glutamate dehydrogenase (NADP+): CWC33_07030.
  L-Glutamine => Ammonia. L-Glutamine + H2O <=> L-Glutamate + Ammonia (R00256, EC 3.5.1.2, 6.3.5.5). Catalysed by glutaminase: CWC33_03930; carbamoyl-phosphate synthase large subunit: carB; carbamoyl-phosphate synthase small subunit: CWC33_01150.
  2-Oxoglutarate => L-Glutamate. L-Aspartate + 2-Oxoglutarate <=> Oxaloacetate + L-Glutamate (R00355, EC 2.6.1.1). Catalysed by aspartate aminotransferase: CWC33_09595.

Compounds on the reference map, across all species:
CO2; Ammonia; L-Glutamate; 2-Oxoglutarate; L-Aspartate; L-Arginine; L-Glutamine; L-Ornithine; Urea; Fumarate; Carbamoyl phosphate; L-Citrulline; N-Acetylornithine; N-Acetyl-L-glutamate; Urea-1-carboxylate; N-Acetyl-L-glutamate 5-semialdehyde; N-(L-Arginino)succinate; N-Acetyl-L-glutamate 5-phosphate; N-Acetyl-L-citrulline; LysW-L-glutamate; LysW-L-glutamyl 5-phosphate; LysW-L-glutamate 5-semialdehyde; LysW-L-ornithine

Modules complete in this genome:
  Ornithine biosynthesis, glutamate => ornithine (M00028)
  Arginine biosynthesis, ornithine => arginine (M00844)

Related pathways:
  Citrate cycle (TCA cycle); Pyrimidine metabolism; Alanine, aspartate and glutamate metabolism; Arginine and proline metabolism; D-Amino acid metabolism; Nitrogen metabolism
